Triacylglycerol biosynthesis in Tamaricihabitans halophyticus

Class: Glycerolipid metabolism. Proteins placed by automatic annotation (unreviewed entries).

Member: diacylglycerol O-acyltransferase (EC 2.3.1.20). Genes: EV191_113136 (A0A4R2QD08), EV191_10938 (A0A4V2ST30)
  an acyl-CoA + a 1,2-diacyl-sn-glycerol = a triacyl-sn-glycerol + CoA [RHEA:10868]
